MapMan bin: Lipid metabolism > lipid trafficking > peroxisomal fatty acid transporter (PXA1)
Species: Physcomitrium patens
Database: MapMan bin assignment (PLAZA 5.0)
Identifier: 5.8.4
Parent bin: Lipid metabolism > lipid trafficking

Genes assigned to this bin (2):
- LOC112291375 (ABC transporter D family member 1)
- Pp3c17_11810
